# Carbohydrate Esterase family CE15

CAZy family.
Activities in Family: 4-O-methyl-glucuronoyl esterase (EC 3.1.1.117); Feruloyl esterase (EC 3.1.1.73);
Note: Created following a paper by Xin-Liang Li et al. (2007) FEBS Letters 581(21):4029-35 (PMID: 17678650).

Characterized enzymes:
glucuronoyl esterase (AsCE15; AL1_15880), EC 3.1.1.117 - Alistipes shahii WAL 8301; GenBank CBK63993.1; UniProt D4IM31
multimodular glucuronoyl esterase and reducing-end xylose-releasing exo-oligoxylanase (BeCE15A-Rex8A; HMPREF1016_02159), EC 3.1.1.117 - Bacteroides eggerthii 1_2_48FAA; GenBank EFV29552.1; UniProt E5WZQ3
glucuronoyl esterase (BiCE15; BACINT_02844), EC 3.1.1.117 - Bacteroides intestinalis DSM 17393; GenBank EDV03718.1; UniProt B3CGE0
multimodular xylanase-glucuronoyl esterase (CkXyn10C-GE15A; Calkr_2245), EC 3.1.1.117 - Caldicellulosiruptor acetigenus I77R1B; GenBank ADQ41707.1; UniProt E4S6E9; PDB 7NN3
glucuronoyl esterase (Acid_1749; SuCE15A), EC 3.1.1.117 - Candidatus Solibacter usitatus Ellin6076; GenBank ABJ82739.1; UniProt Q027R8
glucuronoyl esterase (Acid_2664; SuCE15B), EC 3.1.1.117 - Candidatus Solibacter usitatus Ellin6076; GenBank ABJ83653.1; UniProt Q024C3
glucuronoyl esterase (Acid_4275; SuCE15C), EC 3.1.1.117 - Candidatus Solibacter usitatus Ellin6076; GenBank ABJ85237.1; UniProt Q01YM8; PDB 6GRY, 6GU8
glucuronoyl esterase (FsCE15; Fisuc_2348; FSU_2898), EC 3.1.1.117 - Fibrobacter succinogenes subsp. succinogenes S85; GenBank ACX75934.1; UniProt C9RKY6; PDB 8TRU
4-O-methyl-glucuronoyl esterase / feruloyl esterase (FI6_CE15), EC 3.1.1.117, 3.1.1.73 - Flavimarina sp. Hel_I_48; GenBank WP_081868360.1
glucuronoyl esterase (Oter_0116; OtCE15A), EC 3.1.1.117 - Opitutus terrae PB90-1; GenBank ACB73407.1; UniProt B1ZMF4; PDB 6GRW, 6GS0, 6SYR, 6SYU, 6SYV, 6SZ0, 6SZ4, 6SZO, 6T0E, 6T0I, 7B7H, 9HUC, 9HVR
glucuronoyl esterase (Oter_2268; OtCE15B), EC 3.1.1.117 - Opitutus terrae PB90-1; GenBank ACB75551.1; UniProt B1ZPU8
glucuronoyl esterase (Oter_2278; OtCE15C), EC 3.1.1.117 - Opitutus terrae PB90-1; GenBank ACB75560.1; UniProt B1ZPV7
glucuronoyl esterase (Oter_4328; OtCE15D), EC 3.1.1.117 - Opitutus terrae PB90-1; GenBank ACB77600.1; UniProt B1ZPB1
glucuronoyl esterase (PiCE15A; Ga0180995_101189), EC 3.1.1.117 - Parapedobacter indicus DSM 17855; GenBank WP_090622742.1
glucuronoyl esterase (PdCE15; GKD17_17255), EC 3.1.1.117 - Phocaeicola dorei DSM 17855; GenBank QJR77997.1; UniProt A0A076IW00
glucuronoyl esterase (PvCE15; BVU_0175), EC 3.1.1.117 - Phocaeicola vulgatus ATCC 8482; GenBank ABR37903.1; UniProt A6KWT9; PDB 8Q6S, 8QCL, 8QEF
bimodular acetyl xylan / glucuronoyl esterase (EstA; CesA; RfCE15), EC 3.1.1.117 - Ruminococcus flavefaciens 17; GenBank CAB55348.1; UniProt Q9RLB8; PDB 8TSE
glucuronoyl esterase (Slin_1716; SlCE15C), EC 3.1.1.117 - Spirosoma linguale DSM 74; GenBank ADB37762.1; UniProt D2QQ29
glucuronoyl esterase (Slin_6546; SlCE15A), EC 3.1.1.117 - Spirosoma linguale DSM 74; GenBank ADB42503.1; UniProt D2QUM1
glucuronoyl esterase (Slin_6195; SlCE15B), EC 3.1.1.117 - Spirosoma linguale DSM 74; GenBank ADB42154.1; UniProt D2QTM2
glucuronoyl esterase (TtCE15A; TERTU_0517) (TtCE15A), EC 3.1.1.117 - Teredinibacter turnerae T7901; GenBank ACR12575.1; UniProt C5BN23; PDB 6HSW
4-O-methyl-D-glucopyranuronate esterase (Mz0003), EC 3.1.1.117 - uncultured bacterium; GenBank CDW92038.1; UniProt A0A0K2VM55; PDB 6EHN
4-O-methyl-glucuronoyl esterase (AfuCE), EC 3.1.1.117 - Armillaria fuscipes; GenBank QBX90223.1; UniProt A0A4D6BT21
4-O-methyl-glucuronoyl methylesterase (AiGE1; BJ508DRAFT_226781), EC 3.1.1.117 - Ascobolus immersus RN42; GenBank RPA80444.1
4-O-methyl-glucuronoyl methylesterase (CuGE), EC 3.1.1.117 - Cerrena unicolor MS01356; GenBank AIY68500.1; UniProt A0A0A7EQR3; PDB 6RTV, 6RU1, 6RU2, 6RV7, 6RV8, 6RV9
4-O-methyl-glucuronoyl methylesterase (DsGE2; DICSQDRAFT_107426), EC 3.1.1.117 - Dichomitus squalens LYAD-421 SS1; GenBank XP_007366803.1
4-O-methyl-glucuronoyl methylesterase (DsGE1; DICSQDRAFT_58498), EC 3.1.1.117 - Dichomitus squalens LYAD-421 SS1; GenBank XP_007364906.1
4-O-methyl-glucuronoyl methylesterase (HsGE1; HYPSUDRAFT_50423), EC 3.1.1.117 - Hypholoma sublateritium FD-334 SS-4; GenBank KJA29997.1
4-O-methyl-glucuronoyl methylesterase (SnGE1; SNOG_09306), EC 3.1.1.117 - Parastagonospora nodorum SN15; GenBank XP_001799602.1
4-O-methyl-glucuronoyl methylesterase (PrGE1; Pc13g07350), EC 3.1.1.117 - Penicillium rubens Wisconsin 54-1255; GenBank CAP91804.1; UniProt B6H3U7
4-O-methyl-glucuronoyl methylesterase (PcGE1; PcGCE), EC 3.1.1.117 - Phanerochaete carnosa; GenBank AFM93784.1; UniProt K5XDZ6
glucuronoyl esterase (PrCE15), EC 3.1.1.117 - Piromyces rhizinflatus 8TRX[A,B]
4-O-methyl-glucuronoyl methylesterase (LmGE1; Lema_p067000.1), EC 3.1.1.117 - Plenodomus lingam JN3 isolate M1; GenBank CBX90574.1
4-O-methyl-glucuronoyl methylesterase / glucuronoyl cinnamylesterase (PaGE1; Pa_0_910; PODANSg148), EC 3.1.1.117 - Podospora anserina S mat+; GenBank CAP60908.1; UniProt B2ABS0
4-O-methyl-glucuronoyl methylesterase (PaGE3), EC 3.1.1.117 - Podospora anserina S mat+; GenBank CAP65970.1
glucuronoyl esterase (PsCE), EC 3.1.1.117 - Punctularia strigosozonata; GenBank QBX90225.1; UniProt A0A4D6BQ82
4-O-methyl-glucuronoyl methylesterase (ScGE), EC 3.1.1.117 - Schizophyllum commune H4-8; GenBank XP_003026289.1; UniProt D8QLP9
glucuronoyl esterase (PiGE1; PIIN_08862), EC 3.1.1.117 - Serendipita indica DSM 11827; GenBank CCA74892.1; UniProt G4TU99
glucuronoyl esterase (AaGE1; Acral2_1078265), EC 3.1.1.117 - Sodiomyces alcalophilus ATCC 90507; GenBank AOT21131.1; UniProt A0A1D8EJG8
4-O-methyl-glucuronoyl methylesterase (ShGE1; STEHIDRAFT_96554), EC 3.1.1.117 - Stereum hirsutum FP-91666 SS1; GenBank XP_007303694.1
4-O-methyl-glucuronoyl methylesterase (Ge2; StGE2; MYCTH_55568), EC 3.1.1.117 - Thermothelomyces thermophilus ATCC 42464; GenBank AEO60464.1; UniProt G2QJR6; PDB 4G4G, 4G4I, 4G4J
glucuronoyl esterase (TtGE), EC 3.1.1.117 - Thielavia terrestris; GenBank QBX90222.1; UniProt A0A4D6BS73
4-O-methyl-glucuronoyl methylesterase (Cip2), EC 3.1.1.117 - Trichoderma reesei QM6A; GenBank AAP57749.1; UniProt G0RV93, Q7Z9N1; PDB 3PIC